Organism: Flavobacterium cellulosilyticum. Proteins placed by automatic annotation (unreviewed entries).

Member: dTDP-4-dehydrorhamnose 3,5-epimerase (EC 5.1.3.13). Genes: rfbC (E0F76_04415, A0A4R5CIK9)
  dTDP-4-dehydro-6-deoxy-alpha-D-glucose = dTDP-4-dehydro-beta-L-rhamnose [RHEA:16969]
Member: dTDP-4-dehydrorhamnose reductase (EC 1.1.1.133). Genes: rfbD (E0F76_04420, A0A4R5CEB0)
  dTDP-beta-L-rhamnose + NADP(+) = dTDP-4-dehydro-beta-L-rhamnose + NADPH + H(+) [RHEA:21796]

Pathway: dTDP-L-rhamnose biosynthesis (carbohydrate biosynthesis) in Flavobacterium cellulosilyticum.
